MFAP1: predicted functional interactions
Reactome functional interaction network. Organism: Homo sapiens.

MFAP1 has a predicted functional interaction (classifier score) with CD2BP2 (0.88).